Organism: Rattus norvegicus
EC: 3.5.99.6
Copies in the complex: 6

Reactions catalysed
Glucosamine 6-phosphate + Water => Fructose 6-phosphate + Ammonia

Enzyme or complex: Glucosamine-6-phosphate isomerase 1 (Glucosamine-6-phosphate isomerase, Gnpda2, UniProt B5DEZ6)